Fatty acid beta-oxidation in Chauna torquata

Class: Lipid metabolism. Proteins placed by automatic annotation (unreviewed entries).

Member: carnitine O-palmitoyltransferase (EC 2.3.1.21). Genes: Cpt1a (CHATOR_R07609, A0A7L0JTE7)
  (R)-carnitine + hexadecanoyl-CoA = O-hexadecanoyl-(R)-carnitine + CoA [RHEA:12661]
Member: carnitine O-palmitoyltransferase (EC 2.3.1.21); carnitine O-octanoyltransferase (EC 2.3.1.137). Genes: Cpt2 (CHATOR_R08931, A0A7L0JUB1)
  (R)-carnitine + hexadecanoyl-CoA = O-hexadecanoyl-(R)-carnitine + CoA [RHEA:12661]
  octanoyl-CoA + (R)-carnitine = O-octanoyl-(R)-carnitine + CoA [RHEA:17177]
  4,8-dimethylnonanoyl-CoA + (R)-carnitine = O-4,8-dimethylnonanoyl-(R)-carnitine + CoA [RHEA:44860]
  (5Z)-tetradecenoyl-CoA + (R)-carnitine = O-(5Z)-tetradecenoyl-(R)-carnitine + CoA [RHEA:44852]
  dodecanoyl-CoA + (R)-carnitine = O-dodecanoyl-R-carnitine + CoA [RHEA:40279]
  (R)-carnitine + (9Z)-octadecenoyl-CoA = O-(9Z)-octadecenoyl-(R)-carnitine + CoA [RHEA:44856]
  tetradecanoyl-CoA + (R)-carnitine = O-tetradecanoyl-(R)-carnitine + CoA [RHEA:44832]
  eicosanoyl-CoA + (R)-carnitine = O-eicosanoyl-(R)-carnitine + CoA [RHEA:44844]
  decanoyl-CoA + (R)-carnitine = O-decanoyl-(R)-carnitine + CoA [RHEA:44828]
  (R)-carnitine + octadecanoyl-CoA = O-octadecanoyl-(R)-carnitine + CoA [RHEA:44840]
  (9Z)-tetradecenoyl-CoA + (R)-carnitine = O-(9Z)-tetradecenoyl-(R)-carnitine + CoA [RHEA:44848]
Member: enoyl-CoA hydratase (EC 4.2.1.17); long-chain-3-hydroxyacyl-CoA dehydrogenase (EC 1.1.1.211). Genes: Hadha (CHATOR_R09886, A0A7L0JM64)
  a (3S)-3-hydroxyacyl-CoA = a (2E)-enoyl-CoA + H2O [RHEA:16105]
  a 4-saturated-(3S)-3-hydroxyacyl-CoA = a (3E)-enoyl-CoA + H2O [RHEA:20724]
  (3S)-hydroxyhexadecanoyl-CoA + NAD(+) = 3-oxohexadecanoyl-CoA + NADH + H(+) [RHEA:31159]
  (3S)-hydroxydecanoyl-CoA + NAD(+) = 3-oxodecanoyl-CoA + NADH + H(+) [RHEA:31187]
  (3S)-hydroxyoctanoyl-CoA + NAD(+) = 3-oxooctanoyl-CoA + NADH + H(+) [RHEA:31195]
  (3S)-hydroxyhexadecanoyl-CoA = (2E)-hexadecenoyl-CoA + H2O [RHEA:31163]
  (3S)-3-hydroxydodecanoyl-CoA = (2E)-dodecenoyl-CoA + H2O [RHEA:31075]
  (3S)-3-hydroxydodecanoyl-CoA + NAD(+) = 3-oxododecanoyl-CoA + NADH + H(+) [RHEA:31179]
  (3S)-hydroxytetradecanoyl-CoA + NAD(+) = 3-oxotetradecanoyl-CoA + NADH + H(+) [RHEA:31167]
  (3S)-hydroxyoctanoyl-CoA = (2E)-octenoyl-CoA + H2O [RHEA:31199]
  1'-[1,2-di-(9Z,12Z-octadecadienoyl)-sn-glycero-3-phospho]-3'-[1-(9Z,12Z-octadecadienoyl)-sn-glycero-3-phospho]-glycerol + (9Z)-octadecenoyl-CoA = 1'-[1,2-di-(9Z,12Z-octadecadienoyl)-sn-glycero-3-phospho]-3'-[1-(9Z,12Z-octadecadienoyl)-2-(9Z-octadecenoyl)-sn-glycero-3-phospho]-glycerol + CoA [RHEA:43676]
  a long-chain (3S)-3-hydroxy fatty acyl-CoA + NAD(+) = a long-chain 3-oxo-fatty acyl-CoA + NADH + H(+) [RHEA:52656]
  1'-[1,2-di-(9Z,12Z-octadecadienoyl)-sn-glycero-3-phospho]-3'-[1-(9Z,12Z-octadecadienoyl)-sn-glycero-3-phospho]-glycerol + hexadecanoyl-CoA = 1'-[1,2-di-(9Z,12Z-octadecadienoyl)-sn-glycero-3-phospho]-3'-[1-(9Z,12Z-octadecadienoyl)-2-hexadecanoyl-sn-glycero-3-phospho]-glycerol + CoA [RHEA:43680]
  1'-[1,2-di-(9Z,12Z-octadecadienoyl)-sn-glycero-3-phospho]-3'-[1-(9Z,12Z-octadecadienoyl)-sn-glycero-3-phospho]-glycerol + (9Z,12Z)-octadecadienoyl-CoA = 1',3'-bis-[1,2-di-(9Z,12Z-octadecadienoyl)-sn-glycero-3-phospho]-glycerol + CoA [RHEA:43672]
Member: carnitine O-octanoyltransferase (EC 2.3.1.137). Genes: Crot (CHATOR_R06933, A0A7L0JKZ8)
  octanoyl-CoA + (R)-carnitine = O-octanoyl-(R)-carnitine + CoA [RHEA:17177]
  4,8-dimethylnonanoyl-CoA + (R)-carnitine = O-4,8-dimethylnonanoyl-(R)-carnitine + CoA [RHEA:44860]
Other members. Genes: Hsd17b4 (CHATOR_R12647, A0A7L0JNY5)
